Pyruvate oxidation in Geodermatophilus obscurus DSM 43160

Genome GCF_000025345.1 (Actinomycetota); 7 of 10 orthologous groups present.

- AcoB, Pyruvate/2-oxoglutarate/acetoin dehydrogenase complex, dehydrogenase (E1) component, beta subunit (COG0022; EC 1.2.4.1): GOBS_RS23800 (WP_012950814.1, 326 aa)
- AceF, Pyruvate/2-oxoglutarate dehydrogenase complex, dihydrolipoamide acyltransferase (E2) component (COG0508; EC 2.3.1.12): GOBS_RS11855 (WP_012948529.1, 1843 aa), GOBS_RS14465 (WP_012949009.1, 443 aa), GOBS_RS16470 (WP_012949393.1, 630 aa), GOBS_RS20385 (WP_041241604.1, 1291 aa), GOBS_RS23795 (WP_012950813.1, 485 aa)
- PorA, Pyruvate:ferredoxin oxidoreductase or related 2-oxoacid:ferredoxin oxidoreductase, alpha subunit (COG0674; EC 1.2.7.1): GOBS_RS22225 (WP_012950513.1, 652 aa)
- PorB, Pyruvate:ferredoxin oxidoreductase or related 2-oxoacid:ferredoxin oxidoreductase, beta subunit (COG1013; EC 1.2.7.1): GOBS_RS22230 (WP_012950514.1, 363 aa)
- PorG, Pyruvate:ferredoxin oxidoreductase or related 2-oxoacid:ferredoxin oxidoreductase, gamma subunit (COG1014; EC 1.2.7.1): GOBS_RS22225 (WP_012950513.1, 652 aa)
- AcoA, TPP-dependent pyruvate or acetoin dehydrogenase subunit alpha (COG1071; EC 1.2.4.1): GOBS_RS23805 (WP_243697592.1, 379 aa)
- AceE, Pyruvate dehydrogenase complex, dehydrogenase (E1) component (COG2609; EC 1.2.4.1): GOBS_RS14470 (WP_012949010.1, 894 aa), GOBS_RS17135 (WP_012949525.1, 937 aa)
Not found in this genome: PorD (COG1144), PflD (COG1882), PDC1 (COG3961)
